EMBL GEMs Gorillibacterium massiliense G5: Methylglyoxal Metabolism
Organism: Gorillibacterium massiliense G5
6 reactions and 7 genes.
The model file names no subsystems; reactions are grouped by the subsystem or pathway that their identifiers have in BiGG, VMH, KEGG or MetaCyc, so a group may be only a fragment of its pathway.

1. Methylglyoxal synthase (MGSA), EC 4.2.3.3
   Dihydroxyacetone phosphate => Methylglyoxal + Phosphate  (cytosol)
   Genes: WP_040949710.1 or WP_040951158.1 (can also be spontaneous)

2. Aldose reductase (methylglyoxal) (ALR2), EC 1.1.1.-
   H+ + Methylglyoxal + NADPH => Acetol + NADP+  (cytosol)
   Genes: WP_040949876.1 or WP_040950240.1

3. D-Lactaldehyde:NAD+ 1-oxidoreductase (LALDO2x), EC 1.1.1.79
   H+ + Methylglyoxal + NADH => D-Lactaldehyde + NAD+  (cytosol)
   Genes: WP_040950844.1

4. Lacaldehyde reductase (R-propane-1,2-diol forming) (LCARR), EC 1.1.1.77
   H+ + D-Lactaldehyde + NADH <=> (R)-Propane-1,2-diol + NAD+  (cytosol)

5. Lactoylglutathione lyase (LGTHL), EC 4.4.1.5
   Reduced glutathione + Methylglyoxal => (R)-S-Lactoylglutathione  (cytosol)
   Genes: WP_040950758.1

6. Hydroxyacylglutathione hydrolase (GLYOX), EC 3.1.2.6
   H2O + (R)-S-Lactoylglutathione => Reduced glutathione + H+ + D-Lactate  (cytosol)
   Genes: WP_081757071.1